Cofactor and Prosthetic Group Biosynthesis in Pediococcus damnosus TMW 2 1535
Subsystem of EMBL GEMs Pediococcus damnosus TMW 2 1535, a genome-scale metabolic model of Pediococcus damnosus TMW 2 1535. It holds 57 reactions and 38 genes.
The model file names no subsystems; reactions are grouped by the subsystem or pathway that their identifiers have in BiGG, VMH, KEGG or MetaCyc, so a group may be only a fragment of its pathway.

- Apoprotein + CoA => Acyl carrier protein + H+ + Adenosine 3',5'-bisphosphate in the cytosol. Acyl-carrier protein synthase (EC 2.7.8.7), encoded by acpS [WP_046871608_1].
- Dethiobiotin + 2 Sulfur <=> Biotin + Hydrogen sulfide in the cytosol. Biotin synthase (EC 2.8.1.6), no gene assigned.
- ATP + Dihydropteroate + L-Glutamate => ADP + 7,8-Dihydrofolate + H+ + Phosphate in the cytosol. Dihydrofolate synthase (EC 6.3.2.17), encoded by WP_080945520.1.
- 7,8-Dihydrofolate + H+ + NADPH <=> NADP+ + 5,6,7,8-Tetrahydrofolate in the cytosol. Dihydrofolate reductase (EC 1.5.1.3), encoded by ADU73_RS09500 [WP_046871114_1] or ADU73_RS01770 [WP_046872542_1].
- Oxidized glutathione + H+ + NADPH <=> 2 Reduced glutathione + NADP+ in the cytosol. Glutathione oxidoreductase (EC 1.8.1.7), encoded by ADU73_RS05300 [WP_046872128_1] or ADU73_RS01735 [WP_046872548_1].
- GTP + H2O => 2-Amino-4-hydroxy-6-(erythro-1,2,3-trihydroxypropyl)dihydropteridine triphosphate + Formate + H+ in the cytosol. GTP cyclohydrolase I (EC 3.5.4.16), encoded by folE [WP_046870613_1].
- 2-Amino-4-hydroxy-6-(erythro-1,2,3-trihydroxypropyl)dihydropteridine triphosphate + H2O => Dihydroneopterin monophosphate + H+ + Diphosphate in the cytosol. Dihydroneopterin triphosphate pyrophosphatase (EC 3.6.1.67), encoded by ADU73_RS02450 [WP_046870743_1] or ADU73_RS09565 [WP_046871102_1].
- Dihydroneopterin monophosphate + H2O => Dihydroneopterin + Phosphate in the cytosol. Dihydroneopterin monophosphate dephosphorylase (EC 3.6.1.-), encoded by ADU73_RS09565 [WP_046871102_1] or ADU73_RS06945 [WP_046871665_1].
- ATP + GTP => AMP + Guanosine 3'-diphosphate 5'-triphosphate + H+ in the cytosol. GTP diphosphokinase (EC 2.7.6.5), encoded by yjbM [WP_046871797_1] or WP_056986271.1.
- Guanosine 3'-diphosphate 5'-triphosphate + H2O => GTP + Diphosphate in the cytosol. Guanosine 3'-diphosphate 5'-triphosphate 3'-diphosphatase (EC 3.1.7.2), no gene assigned.
- 4-Methyl-5-(2-hydroxyethyl)-thiazole + ATP => 4-Methyl-5-(2-phosphoethyl)-thiazole + ADP + H+ in the cytosol. Hydroxyethylthiazole kinase (EC 2.7.1.50), no gene assigned.
- 2-Methyl-4-amino-5-hydroxymethylpyrimidine diphosphate + 4-Methyl-5-(2-phosphoethyl)-thiazole + H+ => Diphosphate + Thiamin monophosphate in the cytosol. Thiamine-phosphate diphosphorylase (EC 2.5.1.3), no gene assigned.
- ATP + Thiamin monophosphate => ADP + Thiamine diphosphate in the cytosol. Thiamine-phosphate kinase (EC 2.7.4.16), encoded by thiI [WP_046871374_1].
- 4-Amino-5-hydroxymethyl-2-methylpyrimidine + ATP => 4-Amino-2-methyl-5-phosphomethylpyrimidine + ADP + H+ in the cytosol. Hydroxymethylpyrimidine kinase (ATP) (EC 2.7.1.49), encoded by WP_056986163.1 or WP_062916551.1.
- 4-Amino-2-methyl-5-phosphomethylpyrimidine + ATP => 2-Methyl-4-amino-5-hydroxymethylpyrimidine diphosphate + ADP in the cytosol. Phosphomethylpyrimidine kinase (EC 2.7.4.7), encoded by WP_056986163.1.
- 2-Methyl-4-amino-5-hydroxymethylpyrimidine diphosphate + H2O => 4-Amino-2-methyl-5-phosphomethylpyrimidine + H+ + Phosphate in the cytosol. 2-Methyl-4-amino-5-hydroxymethylpyrimidine diphosphatase, encoded by yidA [WP_046871593_1] or WP_052694560.1.
- Isopentenyl diphosphate <=> Dimethylallyl diphosphate in the cytosol. Isopentenyl-diphosphate D-isomerase (EC 5.3.3.2), encoded by WP_062916782.1.
- Dimethylallyl diphosphate + Isopentenyl diphosphate => Geranyl diphosphate + Diphosphate in the cytosol. Dimethylallyltranstransferase (EC 2.5.1.1), encoded by ADU73_RS08830 [WP_046872144_1].
- Geranyl diphosphate + Isopentenyl diphosphate => Farnesyl diphosphate + Diphosphate in the cytosol. Geranyltranstransferase (EC 2.5.1.10), encoded by ADU73_RS08830 [WP_046872144_1].
- Farnesyl diphosphate + 5 Isopentenyl diphosphate => All-trans-Octaprenyl diphosphate + 5 Diphosphate in the cytosol. Octaprenyl pyrophosphate synthase (EC 2.5.1.90), no gene assigned.
- 1,4-Dihydroxy-2-naphthoate + All-trans-Octaprenyl diphosphate => 2-Demethylmenaquinone 8 + CO2 + H+ + Diphosphate in the cytosol. 1,4-dihydroxy-2-naphthoate octaprenyltransferase, no gene assigned.
- 2-Demethylmenaquinone 8 + S-Adenosyl-L-methionine => S-Adenosyl-L-homocysteine + H+ + Menaquinone 8 in the cytosol. S-adenosylmethione:2-demethylmenaquinone methyltransferase, no gene assigned.
- H+ + Octanoyl-ACP (n-C8:0ACP) => Acyl carrier protein + Octanoate (protein bound) in the cytosol. Lipoyl(octanoyl) transferase, no gene assigned.
- [4Fe-4S] iron-sulfur cluster + 2 S-Adenosyl-L-methionine + H+ + NAD+ + Octanoate (protein bound) => [2Fe-2S] iron-sulfur cluster + 2 5'-Deoxyadenosine + 2 Fe2+ + Lipoate (protein bound) + 2 L-Methionine + NADH in the cytosol. Lipoate synthase, no gene assigned.
- [2Fe-2S] iron-sulfur cluster + S-Adenosyl-L-methionine + Dethiobiotin => [2Fe-1S] desulfurated iron-sulfur cluster + Biotin + 5'-Deoxyadenosine + H+ + L-Methionine in the cytosol. Biotin synthase, no gene assigned.
- [2Fe-1S] desulfurated iron-sulfur cluster + IscS with bound sulfur + IscU scaffold protein => 4 H+ + IscS sulfur acceptor protein + IscU with bound [2Fe-2S] cluster in the cytosol. ISC [2Fe-2S] regeneration, encoded by ADU73_RS00600 [WP_046871825_1] and WP_062916561.1.
- L-Cysteine + IscS sulfur acceptor protein => L-Alanine + IscS with bound sulfur in the cytosol. ISC Cysteine desulfuration, encoded by ADU73_RS00600 [WP_046871825_1].
- L-Alanine + Pyridoxal 5'-phosphate => Pyridoxamine 5'-phosphate + Pyruvate in the cytosol. Alanine transaminase, encoded by glyA [WP_046872234_1].
- H2O + Pyridoxamine 5'-phosphate => Phosphate + Pyridoxamine in the cytosol. Hypothetical enyme (EC 3.1.3.74), encoded by ADU73_RS08115 [WP_046872483_1].
- ATP + Pyridoxamine => ADP + H+ + Pyridoxamine 5'-phosphate in the cytosol. Pyridoxamine kinase (EC 2.7.1.35), encoded by WP_062916551.1.
- H2O + O2 + Pyridoxamine 5'-phosphate => Hydrogen peroxide + Ammonium + Pyridoxal 5'-phosphate in the cytosol. Pyridoxamine 5'-phosphate oxidase (EC 1.4.3.5), no gene assigned.
- D-Alanine + Pyridoxal 5'-phosphate => Pyridoxamine 5'-phosphate + Pyruvate in the cytosol. D-alanine transaminase, encoded by glyA [WP_046872234_1].
- H2O + Pyridoxal 5'-phosphate => Phosphate + Pyridoxal in the cytosol. Pyridoxal 5-phosphate phosphatase (EC 3.1.3.74), encoded by yidA [WP_046871593_1] or ADU73_RS08310 [WP_046871710_1] or ADU73_RS08115 [WP_046872483_1] or WP_062916780.1.
- ATP + Pyridoxal => ADP + H+ + Pyridoxal 5'-phosphate in the cytosol. Pyridoxal kinase (EC 2.7.1.35), encoded by WP_062916551.1.
- FADH2 + 2 Fe2+ + 2 IscS with bound sulfur + IscU with bound [2Fe-2S] cluster => FAD + 6 H+ + 2 IscS sulfur acceptor protein + IscU with two bound [2Fe-2S] clusters in the cytosol. ISC [2Fe-2S] Synthesis II, encoded by ADU73_RS00600 [WP_046871825_1] and WP_062916561.1.
- FADH2 + 2 H+ + IscU with two bound [2Fe-2S] clusters => FAD + IscU with bound [4Fe-4S] cluster in the cytosol. ISC [4Fe-4S] Reduction, encoded by ADU73_RS00600 [WP_046871825_1] and WP_062916561.1.
- 4 H+ + IscU with bound [4Fe-4S] cluster => [4Fe-4S] iron-sulfur cluster + IscU scaffold protein in the cytosol. ISC [4Fe-4S] Transfer, encoded by ADU73_RS00600 [WP_046871825_1] and WP_062916561.1.
- 4 H+ + IscU with bound [2Fe-2S] cluster => [2Fe-2S] iron-sulfur cluster + IscU scaffold protein in the cytosol. ISC [2Fe-2S] Transfer, encoded by ADU73_RS00600 [WP_046871825_1] and WP_062916561.1.
- 5'-Deoxyadenosine + H2O => 5'-deoxyribose + Adenine in the cytosol. 5'-deoxyadenosine nuclosidase, encoded by ADU73_RS00605 [WP_046871824_1].
- H2O + NAD+ => AMP + 2 H+ + NMN in the cytosol. NAD diphosphatase (EC 3.6.1.9), encoded by WP_062916654.1.
- ATP + H+ + NMN => NAD+ + Diphosphate in the cytosol. Nicotinamide-nucleotide adenylyltransferase (EC 2.7.7.18), encoded by WP_081115577.1.
- ATP + NAD+ => ADP + H+ + NADP+ in the cytosol. NAD kinase (EC 2.7.1.23), encoded by ADU73_RS00750 [WP_046871798_1].
- H2O + NADP+ => NAD+ + Phosphate in the cytosol. NADP phosphatase (EC 3.1.3.-), no gene assigned.
- ATP + Deamino-NAD+ + Ammonium => AMP + H+ + NAD+ + Diphosphate in the cytosol. NAD synthase (nh3) (EC 6.3.1.5), encoded by nadE [WP_046871994_1].
- H2O + Nicotinamide => Nicotinate + Ammonium in the cytosol. Nicotinamidase (EC 3.5.1.19), encoded by ADU73_RS01405 [WP_046871292_1].
- O-Succinylbenzoyl-CoA => CoA + 1,4-Dihydroxy-2-naphthoate in the cytosol. Naphthoate synthase (EC 4.1.3.36), no gene assigned.
- ATP + (R)-Pantothenate => D-4'-Phosphopantothenate + ADP + H+ in the cytosol. Pantothenate kinase (EC 2.7.1.33), encoded by coaA [WP_046872239_1].
- D-4'-Phosphopantothenate + CTP + L-Cysteine => N-((R)-4-Phosphopantothenoyl)-L-cysteine + CMP + H+ + Diphosphate in the cytosol. Phosphopantothenate-cysteine ligase (EC 6.3.2.5), encoded by WP_046872155.1.
- N-((R)-4-Phosphopantothenoyl)-L-cysteine + H+ => CO2 + Pantetheine 4'-phosphate in the cytosol. Phosphopantothenoylcysteine decarboxylase (EC 4.1.1.36), encoded by WP_046872155.1.
- ATP + H+ + Pantetheine 4'-phosphate => Dephospho-CoA + Diphosphate in the cytosol. Pantetheine-phosphate adenylyltransferase (EC 2.7.7.3), encoded by coaD [WP_046872194_1].
- ATP + Dephospho-CoA => ADP + CoA + H+ in the cytosol. Dephospho-CoA kinase (EC 2.7.1.24), encoded by coaE [WP_046871228_1].
- ATP + Riboflavin => ADP + FMN + H+ in the cytosol. Riboflavin kinase (EC 2.7.1.26), encoded by ribF [WP_046871980_1].
- ATP + FMN + H+ => FAD + Diphosphate in the cytosol. FMN adenylyltransferase (EC 2.7.7.2), encoded by ribF [WP_046871980_1].
- FMN + H+ + NADH => Reduced FMN + NAD+ in the cytosol. FMN reductase (EC 1.5.1.42), encoded by ADU73_RS01730 [WP_046872549_1] or WP_062916652.1.
- FMN + H+ + NADPH => Reduced FMN + NADP+ in the cytosol. FMN reductase (EC 1.5.1.39), encoded by ADU73_RS01730 [WP_046872549_1].
- H2O + Pyridoxine 5'-phosphate => Phosphate + Pyridoxine in the cytosol. Pyridoxine 5-phosphate phosphatase (EC 3.1.3.74), encoded by ADU73_RS08115 [WP_046872483_1] or WP_062916780.1.
- ATP + Pyridoxine => ADP + H+ + Pyridoxine 5'-phosphate in the cytosol. Pyridoxine kinase (EC 2.7.1.35), encoded by WP_062916551.1.